# snap_masked-scaffold2035-abinit-gene-0.6 targets (part 4 of 7)

Organism: Eragrostis tef
Source: PlantRegMap
Method: promoter scan with the factor's binding motif, no further support

Genes with the motif in their promoter, continued:
snap_masked-scaffold326-abinit-gene-2.11, augustus_masked-C8539865-abinit-gene-0.0, snap_masked-scaffold827-abinit-gene-1.7, maker-scaffold1113-snap-gene-0.34, maker-scaffold11926-augustus-gene-0.28, maker-scaffold884-snap-gene-0.51, snap_masked-scaffold687-abinit-gene-0.4, maker-scaffold1991-augustus-gene-0.11, maker-scaffold9831-snap-gene-0.25, maker-scaffold8020-snap-gene-0.30, maker-scaffold5795-augustus-gene-0.38, maker-scaffold8269-augustus-gene-0.40, maker-scaffold1309-snap-gene-1.33, maker-scaffold4350-snap-gene-0.21, maker-scaffold233-augustus-gene-0.26, maker-scaffold3419-augustus-gene-1.23, augustus_masked-scaffold8089-abinit-gene-0.11, maker-scaffold665-augustus-gene-0.33, maker-scaffold135-snap-gene-1.45, maker-scaffold3462-snap-gene-0.27, maker-scaffold5146-snap-gene-0.14, maker-scaffold3575-augustus-gene-0.32, snap_masked-scaffold364-abinit-gene-2.19, maker-scaffold489-snap-gene-2.62, maker-scaffold3184-snap-gene-0.14,
maker-scaffold5913-augustus-gene-1.43, maker-scaffold11778-snap-gene-0.22, maker-scaffold196-snap-gene-1.32, maker-scaffold1405-augustus-gene-1.50, maker-scaffold12134-snap-gene-0.18, maker-scaffold6625-augustus-gene-0.11, augustus_masked-scaffold1464-abinit-gene-0.3, augustus_masked-scaffold13427-abinit-gene-0.0, maker-scaffold1753-snap-gene-0.36, snap_masked-scaffold2003-abinit-gene-1.17, maker-scaffold2811-snap-gene-1.18, maker-scaffold7608-snap-gene-0.36, maker-scaffold1003-augustus-gene-1.28, maker-scaffold1360-snap-gene-1.32, maker-scaffold2528-snap-gene-1.51, maker-scaffold20614-snap-gene-0.11, augustus_masked-scaffold9223-abinit-gene-0.4, maker-scaffold3083-augustus-gene-0.25, maker-scaffold5695-snap-gene-0.44, maker-scaffold7054-snap-gene-0.6, maker-scaffold5784-snap-gene-0.34, maker-scaffold226-snap-gene-0.41, maker-scaffold867-augustus-gene-1.29, maker-scaffold1314-augustus-gene-4.46, maker-scaffold3652-augustus-gene-0.39,
maker-scaffold9119-snap-gene-0.49, augustus_masked-scaffold712-abinit-gene-0.3, maker-scaffold6047-augustus-gene-1.16, maker-scaffold592-augustus-gene-1.36, maker-scaffold2097-snap-gene-0.29, maker-scaffold960-augustus-gene-1.29, augustus_masked-scaffold925-abinit-gene-2.10, snap_masked-scaffold7493-abinit-gene-0.6, maker-scaffold2788-snap-gene-0.47, maker-scaffold2028-snap-gene-2.36, maker-scaffold1285-augustus-gene-0.28, snap_masked-C8419595-abinit-gene-0.1, maker-scaffold4514-snap-gene-0.20, maker-scaffold5499-snap-gene-0.31, maker-scaffold3345-snap-gene-0.36, maker-scaffold6383-augustus-gene-2.47, maker-scaffold217-snap-gene-1.54, maker-scaffold682-augustus-gene-0.33, maker-scaffold3949-snap-gene-0.30, maker-scaffold2045-snap-gene-1.39, maker-scaffold6024-augustus-gene-0.23, maker-scaffold708-augustus-gene-1.2, maker-scaffold869-augustus-gene-0.26, snap_masked-scaffold1083-abinit-gene-3.16, maker-scaffold18010-augustus-gene-0.4,
maker-scaffold1701-augustus-gene-2.32, maker-scaffold3496-augustus-gene-1.24, maker-scaffold5659-snap-gene-0.50, maker-scaffold1813-snap-gene-0.36, snap_masked-scaffold119-abinit-gene-1.14, maker-scaffold404-augustus-gene-1.24, maker-scaffold1093-snap-gene-1.7, maker-scaffold1329-snap-gene-0.37, augustus_masked-scaffold6345-abinit-gene-1.7, maker-scaffold1980-augustus-gene-0.30, maker-scaffold2916-augustus-gene-0.15, maker-scaffold5606-snap-gene-0.29, maker-scaffold2794-snap-gene-0.34, maker-scaffold890-augustus-gene-1.23, maker-scaffold399-augustus-gene-1.26, augustus_masked-scaffold343-abinit-gene-1.4, maker-scaffold12370-snap-gene-0.23, maker-scaffold202-augustus-gene-3.35, maker-scaffold52-snap-gene-0.33, maker-scaffold5581-augustus-gene-0.18, maker-scaffold2745-augustus-gene-0.25, maker-scaffold8964-snap-gene-0.39, maker-scaffold5186-snap-gene-0.27, augustus_masked-scaffold3349-abinit-gene-0.9, maker-scaffold4404-augustus-gene-0.24,
snap_masked-scaffold3626-abinit-gene-0.29, snap_masked-scaffold1911-abinit-gene-0.26, maker-scaffold8032-snap-gene-1.35, maker-scaffold1405-augustus-gene-0.24, snap_masked-scaffold7726-abinit-gene-0.4, maker-scaffold5610-snap-gene-0.34, maker-scaffold991-snap-gene-1.32, maker-scaffold3255-snap-gene-0.48, maker-scaffold7808-snap-gene-0.6, maker-scaffold5667-snap-gene-0.39, maker-scaffold7292-snap-gene-0.34, maker-scaffold4203-snap-gene-1.45, maker-scaffold1513-augustus-gene-0.30, maker-scaffold2028-augustus-gene-2.28, maker-scaffold2037-augustus-gene-3.24, maker-scaffold940-snap-gene-0.52, maker-scaffold190-augustus-gene-3.15, maker-scaffold301-snap-gene-0.29, maker-scaffold330-augustus-gene-1.46, maker-scaffold84-snap-gene-0.56, augustus_masked-scaffold2444-abinit-gene-0.2, maker-scaffold5794-augustus-gene-0.23, maker-scaffold4435-augustus-gene-0.43, maker-scaffold396-augustus-gene-2.19, maker-scaffold6646-augustus-gene-0.47,
augustus_masked-scaffold6734-abinit-gene-0.8, augustus_masked-scaffold4314-abinit-gene-1.1, maker-scaffold1327-snap-gene-3.40, augustus_masked-scaffold1810-abinit-gene-0.3, maker-scaffold1138-augustus-gene-0.27, snap_masked-scaffold4174-abinit-gene-1.22, maker-scaffold1199-snap-gene-0.13, maker-scaffold2024-snap-gene-0.21, maker-scaffold460-snap-gene-1.40, maker-scaffold5617-augustus-gene-1.52, maker-scaffold626-augustus-gene-0.19, maker-scaffold1728-snap-gene-0.42, maker-scaffold7963-snap-gene-0.43, snap_masked-scaffold3774-abinit-gene-2.11, maker-scaffold914-snap-gene-1.54, maker-scaffold8020-snap-gene-0.29, maker-scaffold2243-augustus-gene-0.21, augustus_masked-scaffold8268-abinit-gene-0.4, snap_masked-scaffold9992-abinit-gene-0.12, maker-scaffold548-snap-gene-0.36, maker-scaffold1898-snap-gene-0.51, maker-scaffold105-snap-gene-6.38, maker-scaffold5458-snap-gene-1.42, maker-scaffold4564-augustus-gene-0.35, maker-scaffold2214-augustus-gene-0.34,
maker-scaffold2994-snap-gene-0.45, maker-scaffold7009-snap-gene-0.41, maker-scaffold2381-augustus-gene-1.25, maker-scaffold1825-snap-gene-1.28, augustus_masked-scaffold1691-abinit-gene-0.1, augustus_masked-scaffold1743-abinit-gene-1.2, augustus_masked-scaffold779-abinit-gene-0.9, augustus_masked-scaffold3306-abinit-gene-1.9, maker-scaffold4802-snap-gene-0.55, maker-scaffold97-augustus-gene-0.20, maker-scaffold233-snap-gene-1.31, maker-scaffold5960-snap-gene-0.44, snap_masked-scaffold9393-abinit-gene-0.17, snap_masked-scaffold1798-abinit-gene-0.17, snap_masked-scaffold884-abinit-gene-1.6, maker-scaffold2261-snap-gene-1.53, maker-scaffold5769-snap-gene-0.24, maker-scaffold11982-augustus-gene-0.18, augustus_masked-scaffold10236-abinit-gene-1.2, maker-scaffold4300-augustus-gene-0.20, maker-scaffold5780-augustus-gene-1.68, snap_masked-scaffold6343-abinit-gene-0.13, maker-scaffold7202-snap-gene-0.40, maker-scaffold2868-snap-gene-1.58, maker-scaffold7619-augustus-gene-0.34,
snap_masked-scaffold5339-abinit-gene-0.24, maker-scaffold8711-augustus-gene-0.6, maker-scaffold1710-augustus-gene-2.18, snap_masked-scaffold4011-abinit-gene-0.11, maker-scaffold610-augustus-gene-1.44, maker-scaffold2972-augustus-gene-0.22, maker-scaffold13894-augustus-gene-0.12, maker-scaffold1079-augustus-gene-0.17, maker-scaffold7047-snap-gene-0.38, maker-scaffold4485-augustus-gene-0.15, snap_masked-scaffold2617-abinit-gene-0.36, maker-scaffold1979-snap-gene-0.35, maker-scaffold214-snap-gene-2.68, maker-scaffold5681-augustus-gene-0.32, maker-scaffold3727-snap-gene-2.17, augustus_masked-scaffold1156-abinit-gene-2.11, snap_masked-scaffold2077-abinit-gene-0.17, maker-scaffold11304-snap-gene-0.11, maker-scaffold1069-augustus-gene-1.27, maker-scaffold19303-snap-gene-0.15, maker-scaffold2815-augustus-gene-0.21, maker-scaffold8333-augustus-gene-0.18, maker-scaffold1065-augustus-gene-0.40, maker-scaffold2055-snap-gene-0.44, maker-scaffold1039-augustus-gene-3.44,
maker-scaffold9713-snap-gene-0.45, maker-scaffold3429-augustus-gene-0.31, maker-scaffold11922-augustus-gene-0.28, maker-scaffold1962-augustus-gene-0.42, maker-scaffold9516-augustus-gene-0.43, maker-scaffold2628-snap-gene-2.25, snap_masked-scaffold3851-abinit-gene-2.16, maker-scaffold3306-augustus-gene-0.32, maker-scaffold2153-augustus-gene-0.23, maker-scaffold2563-snap-gene-0.52, maker-scaffold15942-augustus-gene-0.21, maker-scaffold8920-snap-gene-0.8, maker-scaffold1396-augustus-gene-0.24, maker-scaffold4627-augustus-gene-0.34, maker-scaffold3545-augustus-gene-0.7, maker-scaffold1404-snap-gene-1.36, snap_masked-scaffold5567-abinit-gene-2.14, maker-scaffold3133-augustus-gene-0.20, maker-scaffold5345-augustus-gene-0.31, maker-scaffold2396-augustus-gene-0.27, snap_masked-scaffold90-abinit-gene-1.43, maker-scaffold1522-augustus-gene-1.19, maker-scaffold4998-snap-gene-0.31, maker-scaffold9860-snap-gene-0.33, maker-scaffold405-snap-gene-1.28,
maker-scaffold1214-augustus-gene-0.34, maker-scaffold2113-augustus-gene-0.31, augustus_masked-scaffold3074-abinit-gene-0.7, maker-scaffold5550-augustus-gene-2.13, maker-scaffold2533-snap-gene-0.30, maker-scaffold1325-augustus-gene-1.39, snap_masked-scaffold1945-abinit-gene-0.29, maker-scaffold2443-augustus-gene-3.51, maker-scaffold955-snap-gene-2.53, maker-scaffold8601-snap-gene-0.39, maker-scaffold635-snap-gene-0.42, maker-scaffold5458-augustus-gene-0.31, maker-scaffold17-snap-gene-1.55, maker-scaffold3907-snap-gene-0.36, maker-scaffold4482-augustus-gene-0.18, maker-scaffold4284-snap-gene-1.44, augustus_masked-scaffold1701-abinit-gene-0.0, maker-scaffold4644-augustus-gene-0.40, snap_masked-scaffold3524-abinit-gene-1.24, maker-scaffold2426-augustus-gene-1.34, maker-scaffold495-augustus-gene-0.33, maker-scaffold4734-snap-gene-0.23, augustus_masked-scaffold14753-abinit-gene-0.0, maker-scaffold2891-augustus-gene-1.25, maker-scaffold11605-snap-gene-0.50,
maker-scaffold3774-snap-gene-0.16, maker-scaffold582-augustus-gene-0.29, maker-scaffold328-snap-gene-0.32, maker-scaffold1388-snap-gene-0.27, maker-scaffold6345-snap-gene-1.34, augustus_masked-scaffold1253-abinit-gene-1.0, maker-scaffold5972-snap-gene-0.8, maker-scaffold6033-augustus-gene-0.26, maker-scaffold5897-snap-gene-1.18, snap_masked-scaffold3225-abinit-gene-0.11, maker-scaffold8970-augustus-gene-0.14, maker-scaffold4661-snap-gene-1.17, maker-scaffold6431-snap-gene-0.7, maker-scaffold3668-augustus-gene-0.23, maker-scaffold1208-snap-gene-0.40, maker-scaffold4983-snap-gene-0.39, maker-scaffold688-augustus-gene-0.22, maker-scaffold2025-augustus-gene-1.41, augustus_masked-scaffold2066-abinit-gene-0.12, maker-scaffold5567-augustus-gene-0.37, maker-scaffold4661-augustus-gene-0.19, maker-scaffold3954-augustus-gene-0.23, maker-scaffold4490-augustus-gene-0.44, maker-scaffold2950-snap-gene-2.8, maker-scaffold974-snap-gene-0.53,
augustus_masked-scaffold4895-abinit-gene-0.7, snap_masked-scaffold525-abinit-gene-3.27, maker-scaffold15688-augustus-gene-0.9, augustus_masked-scaffold4261-abinit-gene-0.4, maker-scaffold6774-augustus-gene-0.30, snap_masked-scaffold1538-abinit-gene-1.5, maker-scaffold4431-snap-gene-1.44, maker-scaffold1757-augustus-gene-1.45, maker-scaffold2169-augustus-gene-2.30, snap_masked-scaffold1197-abinit-gene-2.22, maker-scaffold809-augustus-gene-0.34, maker-scaffold8333-snap-gene-0.23, augustus_masked-scaffold598-abinit-gene-0.9, maker-scaffold5675-augustus-gene-0.27, maker-scaffold6439-snap-gene-0.35, maker-scaffold1934-snap-gene-1.67, maker-scaffold5383-augustus-gene-0.37, maker-scaffold449-snap-gene-1.42, snap_masked-scaffold4305-abinit-gene-0.28, maker-scaffold4802-augustus-gene-1.21, maker-scaffold3795-snap-gene-1.72, augustus_masked-scaffold2163-abinit-gene-1.16, maker-scaffold2389-augustus-gene-0.30, maker-scaffold2443-snap-gene-0.39, snap_masked-scaffold2812-abinit-gene-1.5,
maker-scaffold3196-augustus-gene-0.35, maker-scaffold6829-augustus-gene-0.37, snap_masked-scaffold5709-abinit-gene-0.19, maker-scaffold8462-snap-gene-1.35, maker-scaffold8292-snap-gene-0.40, maker-scaffold8014-snap-gene-0.6, augustus_masked-scaffold2706-abinit-gene-0.11, maker-scaffold12799-augustus-gene-0.6, snap_masked-C8507287-abinit-gene-0.1, maker-scaffold4855-augustus-gene-0.7, maker-scaffold97-snap-gene-2.25, augustus_masked-scaffold5841-abinit-gene-2.10, snap_masked-scaffold3223-abinit-gene-2.38, maker-scaffold12291-snap-gene-0.10, augustus_masked-scaffold3196-abinit-gene-0.5, maker-scaffold438-augustus-gene-0.18, maker-scaffold1697-augustus-gene-0.30, maker-scaffold8236-augustus-gene-0.23, maker-scaffold1820-snap-gene-0.51, maker-scaffold133-augustus-gene-1.19, augustus_masked-scaffold699-abinit-gene-3.5, maker-scaffold6245-augustus-gene-1.22, maker-scaffold11388-snap-gene-0.31, maker-scaffold3677-augustus-gene-0.30, maker-scaffold1632-snap-gene-0.43,
augustus_masked-scaffold87-abinit-gene-1.5, maker-scaffold2666-snap-gene-0.29, maker-scaffold4892-augustus-gene-0.43, maker-scaffold1867-snap-gene-0.42, maker-scaffold6037-augustus-gene-0.3, augustus_masked-scaffold2422-abinit-gene-0.3, maker-scaffold1762-augustus-gene-0.29, maker-scaffold4318-augustus-gene-0.25, maker-scaffold3913-augustus-gene-0.10, maker-scaffold3061-augustus-gene-0.32, maker-scaffold1272-augustus-gene-1.37, maker-scaffold1281-augustus-gene-1.41, maker-scaffold5550-snap-gene-0.36, maker-scaffold10133-snap-gene-0.48, maker-scaffold2532-augustus-gene-0.26, snap_masked-scaffold768-abinit-gene-0.17, snap_masked-scaffold2966-abinit-gene-0.19, maker-scaffold10720-snap-gene-0.33, maker-scaffold1958-snap-gene-0.55, maker-scaffold432-snap-gene-0.38, augustus_masked-scaffold981-abinit-gene-0.4, maker-scaffold3140-snap-gene-1.59, maker-scaffold2638-snap-gene-2.33, maker-scaffold115-snap-gene-1.50, maker-scaffold19808-augustus-gene-0.4,
maker-scaffold2437-snap-gene-0.23, snap_masked-scaffold2847-abinit-gene-2.28, maker-scaffold184-snap-gene-1.29, maker-scaffold4392-snap-gene-0.39, maker-scaffold5093-augustus-gene-0.23, maker-scaffold5062-augustus-gene-2.49, maker-scaffold6395-augustus-gene-0.4, snap_masked-scaffold159-abinit-gene-0.14, maker-scaffold722-snap-gene-3.35, snap_masked-scaffold1467-abinit-gene-0.14, maker-scaffold5194-augustus-gene-0.21, augustus_masked-scaffold5567-abinit-gene-1.10, augustus_masked-scaffold10638-abinit-gene-0.1, maker-scaffold80-snap-gene-0.37, maker-scaffold396-snap-gene-0.39, maker-scaffold1639-snap-gene-1.19, snap_masked-scaffold159-abinit-gene-0.20, maker-scaffold2697-augustus-gene-0.39, maker-scaffold2714-snap-gene-1.43, maker-scaffold3873-augustus-gene-0.19, maker-scaffold836-snap-gene-1.13, maker-scaffold2816-snap-gene-0.40, maker-scaffold2865-snap-gene-0.36, maker-scaffold1083-augustus-gene-1.34, augustus_masked-scaffold559-abinit-gene-0.6,
maker-scaffold1309-augustus-gene-1.30, augustus_masked-scaffold2746-abinit-gene-1.2, maker-scaffold4237-snap-gene-0.18, maker-scaffold9952-snap-gene-0.16, maker-scaffold21433-augustus-gene-0.7, maker-scaffold4369-snap-gene-0.32, maker-scaffold9325-snap-gene-0.13, maker-scaffold1935-snap-gene-2.8, maker-scaffold6342-augustus-gene-0.35, maker-scaffold1865-snap-gene-0.36, maker-scaffold6644-augustus-gene-0.10, maker-scaffold10010-augustus-gene-0.14, maker-scaffold4524-augustus-gene-0.19, maker-scaffold511-snap-gene-1.17, maker-scaffold6918-snap-gene-0.29, maker-scaffold1579-augustus-gene-0.32, snap_masked-scaffold17827-abinit-gene-0.2, maker-scaffold13416-augustus-gene-0.7, augustus_masked-scaffold7483-abinit-gene-0.0, maker-scaffold5295-snap-gene-0.13, maker-scaffold5019-augustus-gene-0.12, maker-scaffold3255-augustus-gene-0.41, maker-scaffold2597-snap-gene-0.15, maker-scaffold1214-augustus-gene-1.19, maker-scaffold2244-augustus-gene-2.26,
maker-scaffold955-snap-gene-0.38, maker-scaffold781-snap-gene-2.48, maker-scaffold6999-augustus-gene-0.19, maker-scaffold9197-snap-gene-0.36, maker-scaffold495-snap-gene-0.43, augustus_masked-scaffold5744-abinit-gene-0.5, maker-scaffold2025-augustus-gene-1.37, maker-scaffold5440-snap-gene-0.32, augustus_masked-scaffold4103-abinit-gene-0.1, maker-scaffold2488-snap-gene-0.39, snap_masked-scaffold4766-abinit-gene-0.32, snap_masked-scaffold526-abinit-gene-2.22, maker-scaffold2530-snap-gene-0.49, maker-scaffold7947-snap-gene-0.5, maker-scaffold2574-augustus-gene-0.10, maker-scaffold3183-augustus-gene-0.38, snap_masked-scaffold3161-abinit-gene-0.30, augustus_masked-scaffold380-abinit-gene-2.15, maker-scaffold396-augustus-gene-1.29, snap_masked-scaffold4349-abinit-gene-2.35, maker-scaffold935-snap-gene-0.34, maker-scaffold1279-snap-gene-1.49, augustus_masked-scaffold3706-abinit-gene-0.5, maker-scaffold7705-snap-gene-1.52, snap_masked-scaffold328-abinit-gene-0.17,
maker-scaffold10080-augustus-gene-0.40, maker-scaffold15061-snap-gene-0.25, snap_masked-scaffold1769-abinit-gene-1.9, maker-scaffold3063-augustus-gene-1.47, augustus_masked-scaffold1580-abinit-gene-2.3, maker-scaffold13758-snap-gene-0.15, augustus_masked-scaffold3780-abinit-gene-1.8, maker-scaffold4392-snap-gene-1.18, maker-scaffold1906-augustus-gene-2.39, maker-scaffold1634-augustus-gene-0.28, snap_masked-scaffold2466-abinit-gene-0.15, maker-scaffold1609-snap-gene-1.8, maker-scaffold5752-augustus-gene-0.17, snap_masked-scaffold6836-abinit-gene-0.33, maker-scaffold7168-snap-gene-0.34, augustus_masked-scaffold1952-abinit-gene-0.2, maker-scaffold296-augustus-gene-2.24, maker-scaffold1083-snap-gene-3.30, snap_masked-scaffold388-abinit-gene-0.15, maker-scaffold1297-snap-gene-0.56, maker-scaffold7689-augustus-gene-0.47, snap_masked-scaffold2026-abinit-gene-0.7, maker-scaffold7167-augustus-gene-1.13, augustus_masked-scaffold5154-abinit-gene-0.6, maker-scaffold16127-augustus-gene-0.3,
maker-scaffold3865-augustus-gene-0.26, maker-scaffold3496-snap-gene-1.28, snap_masked-scaffold1197-abinit-gene-2.25, maker-scaffold6283-augustus-gene-1.35, augustus_masked-scaffold8336-abinit-gene-0.0, augustus_masked-scaffold2567-abinit-gene-0.1, maker-scaffold4924-snap-gene-2.17, maker-scaffold10747-augustus-gene-0.22, maker-scaffold5281-augustus-gene-0.11, maker-scaffold4644-augustus-gene-1.37, maker-scaffold2488-snap-gene-0.37, maker-scaffold2046-augustus-gene-0.27, snap_masked-scaffold4637-abinit-gene-1.10, maker-scaffold5067-snap-gene-1.16, maker-scaffold482-snap-gene-1.26, maker-scaffold2042-augustus-gene-0.38, maker-scaffold3506-augustus-gene-0.35, maker-scaffold2164-augustus-gene-1.6, maker-scaffold2728-augustus-gene-0.16, maker-scaffold460-augustus-gene-1.29, maker-scaffold6829-augustus-gene-0.32, snap_masked-scaffold1886-abinit-gene-1.34, maker-scaffold6170-augustus-gene-0.35, augustus_masked-scaffold5539-abinit-gene-0.0, maker-scaffold5601-augustus-gene-0.32,
maker-scaffold1028-augustus-gene-2.29, maker-scaffold128-snap-gene-0.43, maker-scaffold2400-augustus-gene-0.32, snap_masked-scaffold1996-abinit-gene-0.24, maker-scaffold66-augustus-gene-0.13, snap_masked-scaffold4784-abinit-gene-0.17, maker-scaffold1910-augustus-gene-0.25, maker-scaffold7931-snap-gene-1.47, maker-scaffold7713-snap-gene-0.25, snap_masked-scaffold5861-abinit-gene-1.13, augustus_masked-scaffold1082-abinit-gene-0.2, maker-scaffold5709-augustus-gene-0.31, augustus_masked-scaffold2505-abinit-gene-0.6, maker-scaffold3908-snap-gene-0.45, maker-scaffold1405-augustus-gene-1.48, maker-scaffold6492-augustus-gene-0.49, snap_masked-scaffold6363-abinit-gene-1.21, maker-scaffold4435-snap-gene-0.63, maker-scaffold430-augustus-gene-0.40, maker-scaffold6969-snap-gene-1.38, maker-scaffold12566-augustus-gene-0.19, maker-scaffold878-augustus-gene-0.21, augustus_masked-scaffold6874-abinit-gene-0.0, maker-scaffold1808-snap-gene-1.37, maker-scaffold2654-snap-gene-1.42,
maker-scaffold1728-snap-gene-1.36, snap_masked-scaffold9087-abinit-gene-0.40, maker-scaffold3117-snap-gene-0.37, maker-scaffold5583-augustus-gene-0.17, maker-scaffold2928-snap-gene-0.27, augustus_masked-scaffold955-abinit-gene-1.11, maker-scaffold2606-snap-gene-1.28, maker-scaffold3020-augustus-gene-0.29, maker-scaffold3009-augustus-gene-0.29, augustus_masked-scaffold2546-abinit-gene-0.1, maker-scaffold1642-augustus-gene-0.44, maker-scaffold4252-snap-gene-0.51, maker-scaffold1404-snap-gene-2.23, snap_masked-scaffold1824-abinit-gene-0.27, maker-scaffold71-augustus-gene-0.32, maker-scaffold4627-augustus-gene-0.27, maker-scaffold4888-augustus-gene-0.28, maker-scaffold5218-snap-gene-0.29, maker-scaffold1170-augustus-gene-1.34, maker-scaffold458-augustus-gene-1.40, maker-scaffold3244-snap-gene-0.43, maker-scaffold2066-augustus-gene-0.42, maker-scaffold5524-snap-gene-1.60, snap_masked-scaffold7242-abinit-gene-0.9, maker-scaffold7159-snap-gene-0.28,
maker-scaffold2879-snap-gene-0.9, maker-scaffold9581-augustus-gene-0.4, augustus_masked-scaffold12386-abinit-gene-0.0, maker-scaffold2659-augustus-gene-0.29, maker-scaffold3738-snap-gene-0.30, maker-scaffold3116-augustus-gene-1.50, snap_masked-scaffold5473-abinit-gene-1.3, maker-scaffold518-augustus-gene-0.20, maker-scaffold683-augustus-gene-0.50, snap_masked-scaffold14423-abinit-gene-0.4, maker-scaffold13848-snap-gene-0.11, maker-scaffold1301-augustus-gene-1.20, maker-scaffold2307-augustus-gene-0.29, maker-scaffold11034-augustus-gene-0.37, maker-scaffold7170-augustus-gene-0.30, maker-scaffold10392-augustus-gene-0.19, maker-scaffold1244-augustus-gene-0.13, maker-scaffold7352-snap-gene-1.34, augustus_masked-scaffold1853-abinit-gene-0.0, maker-scaffold6146-augustus-gene-0.24, maker-scaffold64-augustus-gene-0.17, maker-scaffold7596-augustus-gene-0.20, maker-scaffold3395-augustus-gene-0.25, maker-scaffold7713-augustus-gene-0.24, maker-scaffold3290-snap-gene-0.19,
maker-scaffold4562-augustus-gene-0.14, maker-scaffold6243-augustus-gene-0.41, maker-scaffold12697-augustus-gene-0.15, maker-scaffold4219-augustus-gene-0.58, augustus_masked-scaffold966-abinit-gene-0.3, maker-scaffold5807-augustus-gene-0.27, maker-scaffold4723-augustus-gene-1.42, maker-scaffold4122-snap-gene-1.47, maker-scaffold100-augustus-gene-0.34, snap_masked-scaffold5152-abinit-gene-1.5, maker-scaffold10387-augustus-gene-0.13, maker-scaffold4577-augustus-gene-0.13, maker-scaffold591-augustus-gene-0.34, maker-scaffold5780-augustus-gene-0.36, snap_masked-scaffold517-abinit-gene-0.10, maker-scaffold15847-snap-gene-0.30, maker-scaffold1007-snap-gene-0.44, maker-scaffold3116-augustus-gene-2.32, maker-scaffold1728-snap-gene-1.35, snap_masked-scaffold1027-abinit-gene-1.15, maker-scaffold3763-augustus-gene-0.21, snap_masked-scaffold5985-abinit-gene-0.11, maker-scaffold6549-augustus-gene-0.38, maker-scaffold2312-augustus-gene-1.52, maker-scaffold4293-augustus-gene-0.27,
maker-scaffold1282-augustus-gene-1.34, maker-scaffold10236-snap-gene-0.50, snap_masked-scaffold1265-abinit-gene-0.19, augustus_masked-scaffold9992-abinit-gene-0.4, maker-scaffold5597-snap-gene-0.11, maker-scaffold5280-augustus-gene-0.34, augustus_masked-scaffold9560-abinit-gene-0.7, maker-scaffold3967-snap-gene-0.22, maker-scaffold5080-snap-gene-0.37, augustus_masked-scaffold676-abinit-gene-0.8, augustus_masked-scaffold1456-abinit-gene-2.1, maker-scaffold1536-snap-gene-2.53, maker-scaffold285-snap-gene-0.20, snap_masked-scaffold5547-abinit-gene-0.24, maker-scaffold146-snap-gene-0.42, maker-scaffold1046-augustus-gene-0.23, maker-scaffold8621-snap-gene-0.35, maker-scaffold3809-augustus-gene-1.45, maker-scaffold8032-snap-gene-1.29, maker-scaffold7642-snap-gene-0.9, snap_masked-scaffold3250-abinit-gene-0.19, maker-scaffold7455-snap-gene-0.22, augustus_masked-scaffold2697-abinit-gene-0.9, maker-scaffold6266-augustus-gene-0.25, maker-scaffold725-snap-gene-1.33,
maker-scaffold1132-augustus-gene-0.19, maker-scaffold387-augustus-gene-1.18, augustus_masked-scaffold7186-abinit-gene-0.12, snap_masked-scaffold3078-abinit-gene-3.26, maker-scaffold7347-snap-gene-2.19, maker-scaffold482-snap-gene-0.41, maker-scaffold526-augustus-gene-2.26, maker-scaffold1327-snap-gene-3.39, maker-scaffold815-snap-gene-1.50, maker-scaffold6492-snap-gene-0.55, maker-scaffold7158-augustus-gene-0.46, maker-scaffold3135-snap-gene-0.29, maker-scaffold9656-snap-gene-0.9, maker-scaffold2617-augustus-gene-0.51, augustus_masked-scaffold4064-abinit-gene-0.7, maker-scaffold8623-augustus-gene-0.52, maker-scaffold1860-augustus-gene-0.34, maker-scaffold13708-augustus-gene-0.20, augustus_masked-scaffold804-abinit-gene-0.4, maker-scaffold9558-augustus-gene-0.22, maker-scaffold462-augustus-gene-0.21, maker-scaffold11043-augustus-gene-0.13, maker-scaffold252-snap-gene-0.36, maker-scaffold3162-augustus-gene-0.35, maker-scaffold18403-snap-gene-0.25,
maker-scaffold1044-augustus-gene-1.36, maker-scaffold2863-snap-gene-0.44, maker-scaffold3570-snap-gene-0.37, maker-scaffold4500-augustus-gene-0.31, maker-scaffold2461-augustus-gene-1.23, maker-scaffold552-augustus-gene-0.38, maker-scaffold2201-augustus-gene-0.31, maker-scaffold5471-augustus-gene-1.26, maker-scaffold1750-augustus-gene-2.28, maker-scaffold4537-snap-gene-0.29, maker-scaffold2760-snap-gene-1.43, maker-scaffold8307-augustus-gene-0.25, snap_masked-scaffold3199-abinit-gene-0.10, augustus_masked-scaffold2832-abinit-gene-0.2, maker-scaffold321-augustus-gene-1.34, maker-scaffold2056-snap-gene-0.37, maker-scaffold10406-snap-gene-0.6, maker-scaffold3430-snap-gene-1.64, maker-scaffold3635-augustus-gene-0.25, maker-scaffold1172-snap-gene-0.35, maker-scaffold883-augustus-gene-1.41, maker-scaffold2312-snap-gene-2.26, augustus_masked-scaffold7458-abinit-gene-0.3, maker-scaffold6672-snap-gene-0.33, augustus_masked-scaffold6155-abinit-gene-0.3,
maker-scaffold8547-snap-gene-0.27, maker-scaffold7156-augustus-gene-0.44, maker-scaffold679-augustus-gene-0.14, augustus_masked-scaffold389-abinit-gene-1.7, maker-scaffold1508-augustus-gene-1.38, maker-scaffold9829-snap-gene-0.10, maker-scaffold9190-snap-gene-0.36, maker-scaffold5884-augustus-gene-1.36, maker-scaffold1476-snap-gene-1.42, maker-scaffold3553-augustus-gene-0.18, maker-scaffold8552-snap-gene-0.26, maker-scaffold722-snap-gene-4.48, augustus_masked-scaffold4351-abinit-gene-0.7, maker-scaffold1483-augustus-gene-1.31, snap_masked-scaffold727-abinit-gene-0.14, maker-scaffold1889-snap-gene-1.28, maker-scaffold2079-augustus-gene-0.27, maker-scaffold7400-augustus-gene-0.13, maker-scaffold5399-augustus-gene-0.28, maker-scaffold2964-snap-gene-0.34, maker-scaffold553-snap-gene-2.45, maker-scaffold2487-augustus-gene-0.7, snap_masked-scaffold383-abinit-gene-2.22, augustus_masked-scaffold495-abinit-gene-0.1, maker-scaffold10471-snap-gene-0.27,
maker-scaffold2585-augustus-gene-0.34, augustus_masked-scaffold4952-abinit-gene-0.3, maker-scaffold585-augustus-gene-0.31, snap_masked-scaffold4749-abinit-gene-0.31, maker-scaffold5804-augustus-gene-1.37, maker-scaffold1275-snap-gene-1.33, snap_masked-scaffold7458-abinit-gene-0.11, maker-scaffold1022-augustus-gene-0.25, maker-scaffold2267-augustus-gene-1.26, augustus_masked-scaffold4349-abinit-gene-2.8, maker-scaffold7196-augustus-gene-0.16, maker-scaffold6599-snap-gene-0.20, snap_masked-scaffold692-abinit-gene-1.13, maker-scaffold4594-augustus-gene-0.30, maker-scaffold5644-augustus-gene-0.30, maker-scaffold10663-augustus-gene-0.26, maker-scaffold115-snap-gene-1.49, snap_masked-scaffold11835-abinit-gene-0.11, augustus_masked-scaffold699-abinit-gene-3.8, maker-scaffold7673-augustus-gene-0.11, maker-scaffold209-augustus-gene-0.27, maker-scaffold4628-augustus-gene-0.37, maker-scaffold4887-augustus-gene-0.23, maker-scaffold349-augustus-gene-1.46, maker-scaffold5038-snap-gene-0.30,
maker-scaffold8058-augustus-gene-0.10, maker-scaffold5380-snap-gene-0.43, snap_masked-scaffold14396-abinit-gene-0.18, augustus_masked-scaffold17804-abinit-gene-0.1, maker-scaffold9418-snap-gene-0.42, maker-scaffold770-augustus-gene-0.43, snap_masked-scaffold8292-abinit-gene-0.23, maker-scaffold2852-snap-gene-0.25, maker-scaffold6909-snap-gene-1.9, snap_masked-scaffold9044-abinit-gene-0.17, maker-scaffold587-augustus-gene-1.44, maker-scaffold5416-augustus-gene-0.12, maker-scaffold1372-snap-gene-0.33, maker-scaffold10560-snap-gene-0.35, maker-scaffold217-augustus-gene-1.38, maker-scaffold2745-snap-gene-0.27, maker-scaffold2930-augustus-gene-1.40, maker-scaffold5306-snap-gene-0.39, maker-scaffold46-snap-gene-0.42, maker-scaffold2462-augustus-gene-1.46, maker-scaffold7587-augustus-gene-0.26, maker-scaffold6568-snap-gene-0.21, maker-scaffold8324-snap-gene-0.27, maker-scaffold9608-snap-gene-0.32, maker-scaffold4749-augustus-gene-0.36,
maker-scaffold740-augustus-gene-1.27, maker-scaffold4637-snap-gene-0.49, maker-scaffold2019-augustus-gene-0.33, maker-scaffold4145-snap-gene-0.30, augustus_masked-scaffold171-abinit-gene-1.15, maker-scaffold5345-augustus-gene-1.32, augustus_masked-scaffold7994-abinit-gene-0.2, maker-scaffold2177-augustus-gene-0.21, maker-scaffold4336-snap-gene-0.4, maker-scaffold8075-snap-gene-0.17, maker-scaffold141-snap-gene-0.37, maker-scaffold3668-augustus-gene-1.47, maker-scaffold2003-snap-gene-0.29, maker-scaffold4509-snap-gene-0.32, maker-scaffold243-augustus-gene-0.29, maker-scaffold1548-snap-gene-0.23, maker-scaffold10273-augustus-gene-0.22, maker-scaffold2079-snap-gene-1.32, maker-scaffold1004-snap-gene-1.36, maker-scaffold4696-snap-gene-1.44, maker-scaffold2938-augustus-gene-1.54, maker-scaffold3571-snap-gene-0.28, maker-scaffold1996-snap-gene-0.30, maker-scaffold2071-augustus-gene-1.40, maker-scaffold2532-augustus-gene-0.31
